# Nucleocytoplasmic transport - Onychostoma macrolepis
KEGG pathway omc03013
Organism: Onychostoma macrolepis (Eukaryotes > Animals > Fishes > Cypriniformes)
Genes are placed on KEGG's reference pathway by orthology. The organism may not use every step.
Class: Genetic Information Processing > Translation

[Genes]
* 131526139: elongation factor 1-alpha [K03231]
* 131526140: elongation factor 1-alpha-like [K03231]
* eef1a2 (131531789): elongation factor 1-alpha 2 [K03231]
* eef1a1l3 (131533645): elongation factor 1-alpha-like isoform X1 [K03231]
* eef1a1b (131534019): elongation factor 1-alpha 1b isoform X1 [K03231]
* eef1a1a (131552267): elongation factor 1-alpha 1a [K03231]
* senp2 (131542742): sentrin-specific protease 2 [K03345; EC 3.4.22.68]
* nmd3 (131520950): 60S ribosomal export protein NMD3 [K07562]
* ran (131553906): GTP-binding nuclear protein Ran [K07936]
* tpra (131524699): nucleoprotein TPR [K09291]
* tprb (131526867): nucleoprotein TPR [K09291]
* ube2ib (131533020): SUMO-conjugating enzyme UBC9-A [K10577]
* ube2ia (131536819): SUMO-conjugating enzyme UBC9-B [K10577]
* 131537526: SUMO-conjugating enzyme UBC9-like [K10577]
* sumo2b (131535955): small ubiquitin-related modifier 2 [K12160]
* sumo1 (131542167): small ubiquitin-related modifier 1 isoform X1 [K12160]
* sumo3a (131542241): small ubiquitin-related modifier 3-like [K12160]
* sumo2a (131543035): small ubiquitin like modifier 2a [K12160]
* sumo3b (131547477): small ubiquitin-related modifier 3 [K12160]
* ranbp2 (131546894): LOW QUALITY PROTEIN: E3 SUMO-protein ligase RanBP2 [K12172; EC 2.3.2.-]
* 131547208: LOW QUALITY PROTEIN: E3 SUMO-protein ligase RanBP2-like [K12172; EC 2.3.2.-]
* ddx39b (131525830): ATP-dependent RNA helicase UAP56/SUB2 [K12812; EC 5.6.2.7]
* acin1a (131520634): apoptotic chromatin condensation inducer in the nucleus [K12875]
* acin1b (131544290): apoptotic chromatin condensation inducer in the nucleus [K12875]
* rbm8a (131521168): RNA-binding protein 8A [K12876]
* magoh (131545708): protein mago nashi [K12877]
* thoc1 (131527514): THO complex subunit 1 [K12878]
* thoc2 (131552964): THO complex subunit 2 [K12879]
* thoc3 (131553397): THO complex subunit 3 [K12880]
* alyref (131538039): THO complex subunit 4 [K12881]
* 131553235: nuclear cap-binding protein subunit 1 [K12882]
* ncbp2 (131530308): nuclear cap-binding protein subunit 2 [K12883]
* eif4a3 (131549347): ATP-dependent RNA helicase [K13025; EC 5.6.2.7]
* pnn (131523606): pinin [K13114]
* snupn (131534469): snurportin-1 [K13151]
* srrm1 (131523101): serine/arginine repetitive matrix protein 1 [K13171]
* thoc5 (131534116): THO complex subunit 5 [K13174]
* thoc6 (131537701): THO complex subunit 6 [K13175]
* thoc7 (131549205): THO complex subunit 7 [K13176]
* sec13 (131530728): protein SEC13 homolog [K14004]
* nxf1b (131528772): nuclear RNA export factor [K14284]
* nxf1a (131553843): nuclear RNA export factor [K14284]
* nxt2 (131553326): NTF2-related export protein 1/2 [K14285]
* xpot (131539012): exportin-T [K14288]
* 131551753: exportin-5 isoform X1 [K14289]
* xpo1b (131522841): exportin-1 isoform X1 [K14290]
* xpo1a (131545938): exportin-1 [K14290]
* phax (131547734): phosphorylated adapter RNA export protein [K14291]
* kpnb1 (131526233): importin subunit beta-1 [K14293]
* pym1 (131545647): partner of Y14 and mago [K14294]
* nup50 (131538567): nuclear pore complex protein Nup50 [K14295]
* nup153 (131525426): nuclear pore complex protein Nup153 [K14296]
* nup98 (131528650): nuclear pore complex protein Nup98-Nup96 [K14297]
* rae1 (131542831): mRNA export factor isoform X1 [K14298]
* 131521801: nucleoporin SEH1 [K14299]
* seh1l (131526319): nucleoporin SEH1 isoform X1 [K14299]
* nup133 (131545825): nuclear pore complex protein Nup133 isoform X1 [K14300]
* nup107 (131539546): nuclear pore complex protein Nup107 [K14301]
* nup37 (131539145): nucleoporin Nup37 [K14302]
* nup160 (131534146): nuclear pore complex protein Nup160 [K14303]
* nup85 (131535954): nuclear pore complex protein Nup85 [K14304]
* nup43 (131526527): nucleoporin Nup43 [K14305]
* nup62l (131553623): nuclear pore complex protein Nup62 [K14306]
* nup58 (131533413): nucleoporin p58/p45 [K14307]
* nup54 (131528499): nuclear pore complex protein Nup54 [K14308]
* nup93 (131524759): nuclear pore complex protein Nup93 [K14309]
* nup205 (131524019): nuclear pore complex protein Nup205 isoform X1 [K14310]
* nup188 (131529230): nuclear pore complex protein Nup188 [K14311]
* nup155 (131548367): nuclear pore complex protein Nup155 [K14312]
* nup35 (131547040): nuclear pore complex protein Nup53 [K14313]
* 131522256: nuclear pore complex protein Nup210 [K14314]
* nup210 (131532022): nuclear pore complex protein Nup210 [K14314]
* ndc1 (131522950): nucleoporin NDC1 [K14315]
* pom121 (131548166): nuclear pore complex protein Nup121 [K14316]
* nup214 (131540052): nuclear pore complex protein Nup214 [K14317]
* nup88 (131541566): nuclear pore complex protein Nup88 [K14318]
* rangap1a (131536362): Ran GTPase-activating protein 1 [K14319]
* rangap1b (131551347): Ran GTPase-activating protein 1 [K14319]
* aaas (131547057): aladin [K14320]
* nup42 (131525480): nucleoporin-like protein 2 [K14321]
* casc3 (131536937): protein CASC3 [K14323]
* sap18 (131547464): histone deacetylase complex subunit SAP18 [K14324]
* rnps1 (131537903): RNA-binding protein with serine-rich domain 1 [K14325]
* upf1 (131524246): regulator of nonsense transcripts 1 [K14326; EC 5.6.2.5, 5.6.2.3]
* upf2 (131539041): regulator of nonsense transcripts 2 [K14327]
* upf3a (131547384): regulator of nonsense transcripts 3 [K14328]
* upf3b (131553546): regulator of nonsense transcripts 3 [K14328]
* kpna5 (131521451): importin subunit alpha-6 isoform X1 [K15042]
* kpna6 (131525751): importin subunit alpha-7 [K15042]
* kpna2 (131538076): importin subunit alpha-1 [K15043]
* kpna7 (131547899): importin subunit alpha-8 [K15043]
* tnpo3 (131538877): transportin-3 [K15436]
* cse1l (131549472): exportin-2 [K18423]
* xpo7 (131547861): exportin-7 [K18460]
* ddx19a (131532091): ATP-dependent RNA helicase DDX19/DBP5 [K18655; EC 5.6.2.7]
* ddx19b (131549395): ATP-dependent RNA helicase DDX19/DBP5 [K18655; EC 5.6.2.7]
* gle1 (131545484): nucleoporin GLE1 [K18723]
* tnpo2a (131536866): transportin-2 [K18727]
* tnpo2b (131546510): transportin-2 [K18727]
* tnpo1 (131540659): transportin-1 [K18752]
* ipo8 (131538438): importin-8 [K18755]
* ipo4 (131533514): importin-4 [K20221]
* ipo5 (131542376): importin-5 [K20222]
* ipo7 (131543611): importin-7 [K20223]
* ipo9 (131549656): importin-9 [K20224]
* tmem33 (131553685): transmembrane protein 33 [K20724]
* kpna4 (131520314): importin subunit alpha-4/3 [K23583]
* kpna3 (131549448): importin subunit alpha-4/3 [K23583]
* kpna1 (131533174): importin subunit alpha-5 isoform X1 [K23940]
* ahctf1 (131523052): protein ELYS [K25129]
* ipo11 (131545286): importin-11 [K25201]
* xpo4 (131547506): exportin-4 [K25203]
* xpo6 (131537457): exportin-6 [K25204]
